Citrate cycle (TCA cycle) in Pasteurella oralis
Subsystem of 1071947.4 (emmamglass/ProbioticsAndWomensHealth), a genome-scale metabolic model of Pasteurella oralis. It holds 12 reactions and 16 genes.
The model file names no subsystems; reactions are grouped by the subsystem or pathway that their identifiers have in BiGG, VMH, KEGG or MetaCyc, so a group may be only a fragment of its pathway.
The model names genes by KEGG entries, such as pmu:PM0276. These are probably homologs, not this organism's own genes.

reaction | equation | compartment | EC | gene rule | PMID
rxn34245_c: Malate Dehydrogenase (Nad) | L-Malate + NAD <-> Oxaloacetate + NADH + H+ | cytosol | 1.1.1.299, 1.1.1.37 | pdag:4362423_00924 | -
rxn34204_c: Citrate Synthase | H2O + Acetyl-CoA + Oxaloacetate -> CoA + H+ + Citrate | cytosol | 2.3.3.1, 2.3.3.16, 2.3.3.3 | pmu:PM0276 | -
rxn33231_c: Aconitate Hydratase | Citrate <-> H2O + cis-Aconitate | cytosol | 4.2.1.3, 4.2.1.4 | pmp:Pmu_11090 | -
rxn34304_c: Aconitate Hydratase, Cytoplasmic, Putative / Citrate Hydro-Lyase/Aconitase, Putative | cis-Aconitate + H2O <-> Isocitrate | cytosol | 4.2.1.3 | pmp:Pmu_11090 | -
rxn32171_c: Isocitrate:Nadp+ Oxidoreductase | NADP + Isocitrate <-> NADPH + H+ + Oxalosuccinate | cytosol | 1.1.1.42 | pmv:PMCN06_1871 | -
rxn25051_c: IDH (ambiguous) | Oxalosuccinate + H+ -> CO2 + 2-Oxoglutarate | cytosol | 1.1.1.42, 4.1.1.- | pmv:PMCN06_1871 | -
rxn31217_c: 2-Oxoglutarate Dehydrogenase E1 Component, Putative / Oxoglutarate Decarboxylase, Putative / Alpha-Ketoglutaric Dehydrogenase, Putative | 2-Oxoglutarate + TPP + H+ -> 3-Carboxy-1-hydroxypropyl-ThPP + CO2 | cytosol | 1.2.4.2 | pmp:Pmu_10290 | -
rxn31243_c: 2-oxoglutarate dehydrogenase E1 component, putative / oxoglutarate decarboxylase, putative / alpha-ketoglutaric dehydrogenase, putative | 3-Carboxy-1-hydroxypropyl-ThPP + Enzyme N6-(lipoyl)lysine <-> TPP + S-Succinyldihydrolipoamide-E | cytosol | 1.2.4.2 | pmp:Pmu_10290 | -
rxn31235_c: 2-oxoacid dehydrogenase family protein | Dihydrolipoamide-E + Succinyl-CoA <-> S-Succinyldihydrolipoamide-E + CoA | cytosol | 2.3.1.61 | pdag:4362423_00899 | -
rxn28991_c: Succinate Thiokinase | Succinate + ATP + CoA <-> ADP + Phosphate + Succinyl-CoA | cytosol | 6.2.1.5 | pmu:PM0280 or pul:NT08PM_1044 | -
rxn33856_c: Fumarate Hydratase | L-Malate <-> Fumarate + H2O | cytosol | 4.2.1.2 | pmu:PM0823 or ccv:CCV52592_0433 | -
rxn30643_c: Complex_II | Succinate + Q <-> QH2 + Fumarate | cytosol | 1.3.5.1 | caba:SBC2_75270 or pmu:PM0198 or lhk:LHK_02418 or pmu:PM0201 or pdag:4362423_01151 or pmv:PMCN06_1100 | -

Genes: pdag:4362423_00924, pdag:4362423_00899, pmu:PM0280, pul:NT08PM_1044, pmu:PM0823, ccv:CCV52592_0433, caba:SBC2_75270, pmu:PM0198, lhk:LHK_02418, pmu:PM0201, pdag:4362423_01151, pmv:PMCN06_1100, pmp:Pmu_11090, pmu:PM0276, pmp:Pmu_10290, pmv:PMCN06_1871